Malonyl-CoA biosynthesis in Stenotrophomonas acidaminiphila

Class: Lipid metabolism. Proteins placed by automatic annotation (unreviewed entries).

Sub-pathway: malonyl-CoA from acetyl-CoA
Step 1 of 1: biotin carboxylase (EC 6.3.4.14). Genes: accC (AOT14_31230, A0A0S1B355)
  N(6)-biotinyl-L-lysyl-[protein] + hydrogencarbonate + ATP = N(6)-carboxybiotinyl-L-lysyl-[protein] + ADP + phosphate + H(+) [RHEA:13501]
Step 1 of 1: acetyl-CoA carboxytransferase (EC 2.1.3.15). Genes: accD (AOT14_14960, A0A0R0DYQ6), accA (AOT14_24960, A0A0S1B1E2)
  N(6)-carboxybiotinyl-L-lysyl-[protein] + acetyl-CoA = N(6)-biotinyl-L-lysyl-[protein] + malonyl-CoA [RHEA:54728]
